Pentose phosphate pathway in Mannheimia granulomatis

Class: Carbohydrate degradation. Proteins placed by automatic annotation (unreviewed entries).

Sub-pathway: D-ribose 5-phosphate from D-ribulose 5-phosphate (non-oxidative stage)
Step 1 of 1: ribose-5-phosphate isomerase (EC 5.3.1.6). Genes: rpiA (AK33_11220, A0A011P472)
  aldehydo-D-ribose 5-phosphate = D-ribulose 5-phosphate [RHEA:14657]

Sub-pathway: D-glyceraldehyde 3-phosphate and beta-D-fructose 6-phosphate from D-ribose 5-phosphate and D-xylulose 5-phosphate (non-oxidative stage)
Step 2 of 3: transaldolase (EC 2.2.1.2). Genes: tal (AK33_00255, A0A011N9V6)
  D-sedoheptulose 7-phosphate + D-glyceraldehyde 3-phosphate = D-erythrose 4-phosphate + beta-D-fructose 6-phosphate [RHEA:17053]

Sub-pathway: D-ribulose 5-phosphate from D-glucose 6-phosphate (oxidative stage)
Step 1 of 3: glucose-6-phosphate dehydrogenase (NADP(+)) (EC 1.1.1.49); glucose-6-phosphate dehydrogenase [NAD(P)(+)] (EC 1.1.1.363). Genes: zwf (AK33_02335, A0A011NFC3)
  D-glucose 6-phosphate + NADP(+) = 6-phospho-D-glucono-1,5-lactone + NADPH + H(+) [RHEA:15841]
Step 2 of 3: 6-phosphogluconolactonase (EC 3.1.1.31). Genes: pgl (AK33_02330, A0A011ML58)
  6-phospho-D-glucono-1,5-lactone + H2O = 6-phospho-D-gluconate + H(+) [RHEA:12556]
Step 3 of 3: phosphogluconate dehydrogenase (NADP(+)-dependent, decarboxylating) (EC 1.1.1.44). Genes: AK33_02320 (A0A011PA73)
  6-phospho-D-gluconate + NADP(+) = D-ribulose 5-phosphate + CO2 + NADPH [RHEA:10116]
